A KEGG organism pathway
Organism: Halobacterium hubeiense (Prokaryotes > Archaea > Methanobacteriota > Halobacterium)
The steps and any description are KEGG's general ones. This genome's genes are matched to them by orthology.

Genes
- uvrA (Hhub_1278): UvrABC system protein A [K03701]
- uvrB (Hhub_3751): UvrABC system protein B [K03702]
- uvrC (Hhub_3750): UvrABC system protein C [K03703]
- uvrD (Hhub_1139): repair helicase UvrD [K03657; EC 5.6.2.4]
- ligA (Hhub_3665): DNA ligase (NAD) [K01972; EC 6.5.1.2]
- rad25b (Hhub_2744): DNA repair helicase Rad25 [K10843; EC 5.6.2.4]
- rad3a (Hhub_2519): DNA repair helicase Rad3 [K10844; EC 5.6.2.3]
- rad3b (Hhub_3641): DNA repair helicase Rad3 [K10844; EC 5.6.2.3]
- rpa2 (Hhub_1322): replication protein A [K07466]
- pcn (Hhub_3666): DNA polymerase sliding clamp [K04802]
- ligB (Hhub_2028): DNA ligase (ATP) [K10747; EC 6.5.1.1, 6.5.1.6, 6.5.1.7]

Name of this pathway: Nucleotide excision repair - Halobacterium hubeiense
KEGG pathway hhb03420
Class: Genetic Information Processing > Replication and repair
